One subsystem of EMBL GEMs Rickettsia bellii RML369 C, a genome-scale metabolic model of Rickettsia bellii RML369 C: 8 reactions and 3 genes.
The model file names no subsystems; reactions are grouped by the subsystem or pathway that their identifiers have in BiGG, VMH, KEGG or MetaCyc, so a group may be only a fragment of its pathway.

1. L-threonine deaminase, EC 4.3.1.19
   L-Threonine -> 2-Oxobutanoate + Ammonium  (cytosol)
   Genes: WP_011477466.1

2. 2-aceto-2-hydroxybutanoate synthase, EC 2.2.1.6
   2-Oxobutanoate + H+ + Pyruvate -> (S)-2-Aceto-2-hydroxybutanoate + CO2  (cytosol)

3. Ketol-acid reductoisomerase (2-Acetolactate), EC 1.1.1.86
   (S)-2-Aceto-2-hydroxybutanoate + H+ + NADPH <-> (R)-2,3-Dihydroxy-3-methylpentanoate + NADP+  (cytosol)

4. Dihydroxy-acid dehydratase (2,3-dihydroxy-3-methylpentanoate), EC 4.2.1.9
   (R)-2,3-Dihydroxy-3-methylpentanoate -> (S)-3-Methyl-2-oxopentanoate + H2O  (cytosol)
   Genes: WP_011478057.1

5. Isoleucine transaminase, EC 2.6.1.42
   2-Oxoglutarate + L-Isoleucine <-> (S)-3-Methyl-2-oxopentanoate + L-Glutamate  (cytosol)
   Genes: WP_041804677.1

6. Leucine transaminase, EC 2.6.1.67
   2-Oxoglutarate + L-Leucine <-> 4-Methyl-2-oxopentanoate + L-Glutamate  (cytosol)

7. Leucine transaminase (irreversible), EC 2.6.1.67
   4-Methyl-2-oxopentanoate + L-Glutamate -> 2-Oxoglutarate + L-Leucine  (cytosol)
   Genes: WP_041804677.1

8. Valine transaminase, EC 2.6.1.6
   2-Oxoglutarate + L-Valine <-> 3-Methyl-2-oxobutanoate + L-Glutamate  (cytosol)
   Genes: WP_041804677.1

Subsystem: Valine, leucine, and isoleucine metabolism